Pathway: Ubiquinone and other terpenoid-quinone biosynthesis - Vibrio mimicus
KEGG pathway vmi00130
Organism: Vibrio mimicus (Prokaryotes > Bacteria > other Gammaproteobacteria > Vibrio)
Derived from the reference map by orthology, which does not show that the pathway is active here.
Class: Metabolism > Metabolism of cofactors and vitamins

Ubiquinone (UQ), also called coenzyme Q, and plastoquinone (PQ) are electron carriers in oxidative phosphorylation and photosynthesis, respectively. The quinoid nucleus of ubiquinone is derived from the shikimate pathway; 4-hydroxybenzoate is directly formed from chorismate in bacteria, while it can be formed from either chorismate or tyrosine in yeast. The following biosynthesis of terpenoid moiety involves reactions of prenylation, decarboxylation, and three hydroxylations alternating with three methylations. The order of these reactions are somewhat different between bacteria and yeast. Phylloquinone (vitamin K1), menaquinone (vitamin K2), and tocopherol (vitamin E) are fat-soluble vitamins. Phylloquinone is a compound present in all photosynthetic plants serving as a cofactor for photosystem I-mediated electron transport. Menaquinone is an obligatory component of the electron-transfer pathway in bacteria.

Menaquinone biosynthesis, chorismate (+ polyprenyl-PP) => menaquinol (module M00116, complete in this genome):
Step 1: Chorismate <=> Isochorismate (R01717, EC 5.4.4.2). Catalysed by menaquinone-specific isochorismate synthase: AL543_19150.
Step 2: Isochorismate => 2-Succinyl-5-enolpyruvyl-6-hydroxy-3-cyclohexene-1-carboxylate. Isochorismate + 2-Oxoglutarate <=> 2-Succinyl-5-enolpyruvyl-6-hydroxy-3-cyclohexene-1-carboxylate + CO2 (R08165, EC 2.2.1.9). Catalysed by 2-succinyl-5-enolpyruvyl-6-hydroxy-3-cyclohexene-1-carboxylate synthase: AL543_10325, AL543_19145.
Step 3: 2-Succinyl-5-enolpyruvyl-6-hydroxy-3-cyclohexene-1-carboxylate => (1R,6R)-6-Hydroxy-2-succinylcyclohexa-2,4-diene-1-carboxylate. 2-Succinyl-5-enolpyruvyl-6-hydroxy-3-cyclohexene-1-carboxylate <=> (1R,6R)-6-Hydroxy-2-succinylcyclohexa-2,4-diene-1-carboxylate + Pyruvate (R08166, EC 4.2.99.20). Catalysed by 2-succinyl-6-hydroxy-2,4-cyclohexadiene-1-carboxylate synthase: AL543_19140.
Step 4: (1R,6R)-6-Hydroxy-2-succinylcyclohexa-2,4-diene-1-carboxylate => 2-Succinylbenzoate. 2-Succinylbenzoate + H2O <=> (1R,6R)-6-Hydroxy-2-succinylcyclohexa-2,4-diene-1-carboxylate (R04031, EC 4.2.1.113). Catalysed by o-succinylbenzoate synthase: AL543_19130.
Step 5: 2-Succinylbenzoate => 2-Succinylbenzoyl-CoA. ATP + 2-Succinylbenzoate + CoA <=> AMP + Diphosphate + 2-Succinylbenzoyl-CoA (R04030, EC 6.2.1.26). Catalysed by o-succinylbenzoate---CoA ligase: AL543_19125.
Step 6: 2-Succinylbenzoyl-CoA <=> 1,4-Dihydroxy-2-naphthoyl-CoA. 2-Succinylbenzoyl-CoA <=> 1,4-Dihydroxy-2-naphthoyl-CoA + H2O (R07263, EC 4.1.3.36). Catalysed by naphthoate synthase: AL543_19135.
Step 7: 1,4-Dihydroxy-2-naphthoyl-CoA => 1,4-Dihydroxy-2-naphthoate. 1,4-Dihydroxy-2-naphthoyl-CoA + H2O <=> 1,4-Dihydroxy-2-naphthoate + CoA (R07262, EC 3.1.2.28). Catalysed by 1,4-dihydroxy-2-naphthoyl-CoA hydrolase: AL543_04230.
Step 8: 1,4-Dihydroxy-2-naphthoate + all-trans-Polyprenyl diphosphate => Demethylmenaquinol. all-trans-Polyprenyl diphosphate + 1,4-Dihydroxy-2-naphthoate <=> Demethylmenaquinol + Diphosphate + CO2 (R10757, EC 2.5.1.74). Catalysed by 1,4-dihydroxy-2-naphthoate polyprenyltransferase: AL543_08210.
Step 9: Demethylmenaquinol => Menaquinol. Demethylmenaquinol + S-Adenosyl-L-methionine <=> Menaquinol + S-Adenosyl-L-homocysteine (R09736, EC 2.1.1.163). Catalysed by demethylmenaquinone methyltransferase / 2-methoxy-6-polyprenyl-1,4-benzoquinol methylase: AL543_09085.

Ubiquinone biosynthesis, prokaryotes, chorismate (+ polyprenyl-PP) => ubiquinol (module M00117, complete in this genome):
Step 1: Chorismate <=> 4-Hydroxybenzoate. 4-Hydroxybenzoate + Pyruvate <=> Chorismate (R01302, EC 4.1.3.40). Catalysed by chorismate lyase: AL543_09030.
Step 2: 4-Hydroxybenzoate + all-trans-Polyprenyl diphosphate => 4-Hydroxy-3-polyprenylbenzoate. all-trans-Polyprenyl diphosphate + 4-Hydroxybenzoate <=> 4-Hydroxy-3-polyprenylbenzoate + Diphosphate (R05000, EC 2.5.1.39). Catalysed by 4-hydroxybenzoate polyprenyltransferase: ubiA (AL543_09035).
Step 3: 4-Hydroxy-3-polyprenylbenzoate => 2-Polyprenylphenol. 2-Polyprenylphenol + CO2 <=> 4-Hydroxy-3-polyprenylbenzoate (R04985, EC 4.1.1.98). Catalysed by 4-hydroxy-3-polyprenylbenzoate decarboxylase: AL543_10565; flavin prenyltransferase: AL543_07570.
Step 4: 2-Polyprenylphenol => 2-Polyprenyl-6-hydroxyphenol. 2-Polyprenylphenol + NADPH + H+ + Oxygen <=> 2-Polyprenyl-6-hydroxyphenol + NADP+ + H2O (R08768, EC 1.14.13.240). Catalysed by 2-polyprenylphenol 6-hydroxylase: AL543_07185.
Step 5: 2-Polyprenyl-6-hydroxyphenol => 2-Polyprenyl-6-methoxyphenol. 2-Polyprenyl-6-hydroxyphenol + S-Adenosyl-L-methionine <=> 2-Polyprenyl-6-methoxyphenol + S-Adenosyl-L-homocysteine (R08769, EC 2.1.1.222). Catalysed by 2-polyprenyl-6-hydroxyphenyl methylase / 3-demethylubiquinone-9 3-methyltransferase: AL543_15585.
Step 6: 2-Polyprenyl-6-methoxyphenol => 2-Methoxy-6-all-trans-polyprenyl-1,4-benzoquinol. 2-Polyprenyl-6-methoxyphenol + Oxygen <=> 2-Methoxy-6-all-trans-polyprenyl-1,4-benzoquinol + H2O (R12658, EC 1.14.13.-). Catalysed by 2-octaprenyl-6-methoxyphenol hydroxylase: AL543_07190.
Step 7: 2-Methoxy-6-all-trans-polyprenyl-1,4-benzoquinol => 5-Methoxy-2-methyl-3-(all-trans-polyprenyl)benzene-1,4-diol. S-Adenosyl-L-methionine + 2-Methoxy-6-all-trans-polyprenyl-1,4-benzoquinol <=> S-Adenosyl-L-homocysteine + 5-Methoxy-2-methyl-3-(all-trans-polyprenyl)benzene-1,4-diol (R09737, EC 2.1.1.201). Catalysed by demethylmenaquinone methyltransferase / 2-methoxy-6-polyprenyl-1,4-benzoquinol methylase: AL543_09085.
Step 8: 5-Methoxy-2-methyl-3-(all-trans-polyprenyl)benzene-1,4-diol => 3-Demethylubiquinol. 5-Methoxy-2-methyl-3-(all-trans-polyprenyl)benzene-1,4-diol + Reduced acceptor + Oxygen <=> 3-Demethylubiquinol + Acceptor + H2O (R12067, EC 1.14.99.60). Catalysed by 3-demethoxyubiquinol 3-hydroxylase: ubiF (AL543_13950).
Step 9: 3-Demethylubiquinol => Ubiquinol. S-Adenosyl-L-methionine + 3-Demethylubiquinol <=> S-Adenosyl-L-homocysteine + Ubiquinol (R12657, EC 2.1.1.64). Catalysed by 2-polyprenyl-6-hydroxyphenyl methylase / 3-demethylubiquinone-9 3-methyltransferase: AL543_15585.

Ubiquinone biosynthesis, O2-independent, prokaryotes, chorismate (+ polyprenyl-PP) => ubiquinol (module M00989, complete in this genome):
Step 1: Chorismate <=> 4-Hydroxybenzoate. Reaction R01302 (AL543_09030), as in step 1 of module M00117.
Step 2: 4-Hydroxybenzoate + all-trans-Polyprenyl diphosphate => 4-Hydroxy-3-polyprenylbenzoate. Reaction R05000 (ubiA), as in step 2 of module M00117.
Step 3: 4-Hydroxy-3-polyprenylbenzoate => 2-Polyprenylphenol. Reaction R04985 (AL543_10565, AL543_07570), as in step 3 of module M00117.
Step 4: 2-Polyprenylphenol => 2-Polyprenyl-6-hydroxyphenol. 2-Polyprenylphenol + Prephenate + Acceptor <=> 2-Polyprenyl-6-hydroxyphenol + Phenylpyruvate + CO2 + Reduced acceptor (R13439, EC 1.97.1.15). Catalysed by 2-(all-trans-polyprenyl)phenol 6-hydroxylase (prephenate) UbiU: AL543_12385; 2-(all-trans-polyprenyl)phenol 6-hydroxylase (prephenate) UbiV: AL543_12380.
Step 5: 2-Polyprenyl-6-hydroxyphenol => 2-Polyprenyl-6-methoxyphenol. Reaction R08769 (AL543_15585), as in step 5 of module M00117.
Step 6: 2-Polyprenyl-6-methoxyphenol => 2-Methoxy-6-all-trans-polyprenyl-1,4-benzoquinol. 2-Polyprenyl-6-methoxyphenol + Prephenate + Acceptor <=> 2-Methoxy-6-all-trans-polyprenyl-1,4-benzoquinol + Phenylpyruvate + CO2 + Reduced acceptor (R13440, EC 1.97.1.15). Catalysed by 2-(all-trans-polyprenyl)phenol 6-hydroxylase (prephenate) UbiU: AL543_12385; 2-(all-trans-polyprenyl)phenol 6-hydroxylase (prephenate) UbiV: AL543_12380.
Step 7: 2-Methoxy-6-all-trans-polyprenyl-1,4-benzoquinol => 5-Methoxy-2-methyl-3-(all-trans-polyprenyl)benzene-1,4-diol. Reaction R09737 (AL543_09085), as in step 7 of module M00117.
Step 8: 5-Methoxy-2-methyl-3-(all-trans-polyprenyl)benzene-1,4-diol => 3-Demethylubiquinol. 5-Methoxy-2-methyl-3-(all-trans-polyprenyl)benzene-1,4-diol + Prephenate + Acceptor <=> 3-Demethylubiquinol + Phenylpyruvate + CO2 + Reduced acceptor (R13441, EC 1.97.1.15). Catalysed by 2-(all-trans-polyprenyl)phenol 6-hydroxylase (prephenate) UbiU: AL543_12385; 2-(all-trans-polyprenyl)phenol 6-hydroxylase (prephenate) UbiV: AL543_12380.
Step 9: 3-Demethylubiquinol => Ubiquinol. Reaction R12657 (AL543_15585), as in step 9 of module M00117.

Further reactions:
Phylloquinone => Phylloquinol. Phylloquinone + NADH + H+ <=> Phylloquinol + NAD+ (R03816, EC 1.6.5.2). Catalysed by NAD(P)H dehydrogenase (quinone): AL543_00970, AL543_20105.
Links 2-Polyprenyl-3-methyl-6-methoxy-1,4-benzoquinone and 2-Polyprenyl-3-methyl-5-hydroxy-6-methoxy-1,4-benzoquinone. 2-Polyprenyl-3-methyl-6-methoxy-1,4-benzoquinone + Reduced acceptor + Oxygen <=> 2-Polyprenyl-3-methyl-5-hydroxy-6-methoxy-1,4-benzoquinone + Acceptor + H2O (R08775, EC 1.14.13.-). Catalysed by 3-demethoxyubiquinol 3-hydroxylase: ubiF.
Menaquinone => Menaquinol. Menaquinone + H+ + NADH <=> Menaquinol + NAD+ (R02964, EC 1.6.5.2). Catalysed by NAD(P)H dehydrogenase (quinone): AL543_00970, AL543_20105.
3-(4-Hydroxyphenyl)pyruvate => Homogentisate. 3-(4-Hydroxyphenyl)pyruvate + Oxygen <=> Homogentisate + CO2 (R02521, EC 1.13.11.27). Catalysed by 4-hydroxyphenylpyruvate dioxygenase: hppD (AL543_16075).
2-Polyprenyl-6-methoxyphenol + Oxygen <=> 2-Polyprenyl-6-methoxy-1,4-benzoquinone + H2O (R08773, EC 1.14.13.-). Catalysed by 2-octaprenyl-6-methoxyphenol hydroxylase: AL543_07190.
2-Polyprenyl-6-methoxy-1,4-benzoquinone + S-Adenosyl-L-methionine <=> 2-Polyprenyl-3-methyl-6-methoxy-1,4-benzoquinone + S-Adenosyl-L-homocysteine (R08774). Catalysed by demethylmenaquinone methyltransferase / 2-methoxy-6-polyprenyl-1,4-benzoquinol methylase: AL543_09085.

Other genes on the map:
AL543_12395: SCP2 domain-containing protein [K24843]

Modules complete in this genome:
Menaquinone biosynthesis, chorismate (+ polyprenyl-PP) => menaquinol (M00116)
Ubiquinone biosynthesis, prokaryotes, chorismate (+ polyprenyl-PP) => ubiquinol (M00117)
Ubiquinone biosynthesis, O2-independent, prokaryotes, chorismate (+ polyprenyl-PP) => ubiquinol (M00989)
